A KEGG organism pathway
Organism: Gymnodraco acuticeps (Eukaryotes > Animals > Fishes > other Teleostei)
The steps and any description are KEGG's general ones. This genome's genes are matched to them by orthology.

## Reaction sequence 1
1) D-Mannose => D-Mannose 6-phosphate. ATP + D-Mannose <=> ADP + D-Mannose 6-phosphate (R01326, EC 2.7.1.1). Catalysed by hexokinase: 117550618, 117551423, hk1 (117551424), 117553106.
2) D-Mannose 6-phosphate <=> D-Mannose 1-phosphate (R01818, EC 5.4.2.8). Catalysed by phosphomannomutase: pmm1 (117534902), pmm2 (117551610).
3) D-Mannose 1-phosphate => GDP-mannose. GTP + D-Mannose 1-phosphate <=> Diphosphate + GDP-mannose (R00885, EC 2.7.7.13). Catalysed by mannose-1-phosphate guanylyltransferase: 117542234, gmppb (117542236), gmppaa (117560121).

## Reaction sequence 2
1) GDP-mannose => GDP-4-dehydro-6-deoxy-D-mannose. GDP-mannose <=> GDP-4-dehydro-6-deoxy-D-mannose + H2O (R00888, EC 4.2.1.47). Catalysed by GDPmannose 4,6-dehydratase: gmds (117560532).
2) GDP-4-dehydro-6-deoxy-D-mannose => GDP-L-fucose. GDP-L-fucose + NADP+ <=> GDP-4-dehydro-6-deoxy-D-mannose + NADPH + H+ (R05692, EC 1.1.1.271). Catalysed by GDP-L-fucose synthase: 117545664, 117552725, 117560515.

## Further reactions
- D-Fructose 6-phosphate <=> D-Mannose 6-phosphate. D-Mannose 6-phosphate <=> D-Fructose 6-phosphate (R00772, EC 5.3.1.8). Catalysed by mannose-6-phosphate isomerase: mpi (117559374).
- D-Fructose => D-Fructose 6-phosphate. ATP + D-Fructose <=> ADP + D-Fructose 6-phosphate (R00760, EC 2.7.1.1). Catalysed by hexokinase: 117550618, 117551423, hk1, 117553106.
- D-Fructose 6-phosphate => D-Fructose 1,6-bisphosphate. ATP + D-Fructose 6-phosphate <=> ADP + D-Fructose 1,6-bisphosphate (R00756, EC 2.7.1.11). Catalysed by 6-phosphofructokinase 1: 117542028, pfkpa (117550225), pfkmb (117551163), pfkla (117556798).
- D-Fructose 1,6-bisphosphate => D-Fructose 6-phosphate. D-Fructose 1,6-bisphosphate + H2O <=> D-Fructose 6-phosphate + Orthophosphate (R00762, EC 3.1.3.11). Catalysed by fructose-1,6-bisphosphatase I: 117546458, fbp2 (117546479), fbp1b (117561484).
- D-Fructose 1,6-bisphosphate <=> D-Glyceraldehyde 3-phosphate. D-Fructose 1,6-bisphosphate <=> Glycerone phosphate + D-Glyceraldehyde 3-phosphate (R01068, EC 4.1.2.13). Catalysed by fructose-bisphosphate aldolase, class I: aldocb (117535605), aldoca (117540409), aldoab (117545050), aldob (117555869).
- D-Glyceraldehyde 3-phosphate <=> Glycerone phosphate (R01015, EC 5.3.1.1). Catalysed by triosephosphate isomerase (TIM): tpi1a (117545374), tpi1b (117551823).
- beta-D-Fructose 2,6-bisphosphate => D-Fructose 6-phosphate. beta-D-Fructose 2,6-bisphosphate + H2O <=> D-Fructose 6-phosphate + Orthophosphate (R00763, EC 3.1.3.46). Catalysed by 6-phosphofructo-2-kinase / fructose-2,6-biphosphatase 3: pfkfb3 (117552545); fructose-2,6-bisphosphatase: tigara (117542785), tigarb (117559193); 6-phosphofructo-2-kinase / fructose-2,6-biphosphatase 1: si:dkey-96f10.1 (117535212), pfkfb1 (117537379); 6-phosphofructo-2-kinase / fructose-2,6-biphosphatase 2: pfkfb2b (117536215), pfkfb2a (117543035); 6-phosphofructo-2-kinase / fructose-2,6-biphosphatase 4: 117543713, pfkfb4b (117551056).
- D-Fructose => D-Fructose 1-phosphate. ATP + D-Fructose <=> ADP + D-Fructose 1-phosphate (R00866, EC 2.7.1.3). Catalysed by ketohexokinase: khk (117559870).
- D-Fructose 1-phosphate <=> Glycerone phosphate + D-Glyceraldehyde (R02568, EC 4.1.2.13). Catalysed by fructose-bisphosphate aldolase, class I: aldocb, aldoca, aldoab, aldob.
- D-Glyceraldehyde => D-Glyceraldehyde 3-phosphate. ATP + D-Glyceraldehyde <=> ADP + D-Glyceraldehyde 3-phosphate (R01059, EC 2.7.1.28). Catalysed by triose/dihydroxyacetone kinase / FAD-AMP lyase (cyclizing): tkfc (117546030).
- beta-D-Fructose 2,6-bisphosphate => beta-D-Fructose 6-phosphate. beta-D-Fructose 2,6-bisphosphate + H2O <=> beta-D-Fructose 6-phosphate + Orthophosphate (R02731, EC 3.1.3.46). Catalysed by 6-phosphofructo-2-kinase / fructose-2,6-biphosphatase 3: pfkfb3; fructose-2,6-bisphosphatase: tigara, tigarb.
- D-Sorbitol <=> D-Fructose. D-Sorbitol + NAD+ <=> D-Fructose + NADH + H+ (R00875, EC 1.1.1.14). Catalysed by L-iditol 2-dehydrogenase: sord (117546956).
- D-Sorbitol <=> alpha-D-Glucose. D-Sorbitol + NADP+ <=> alpha-D-Glucose + NADPH + H+ (R01787, EC 1.1.1.21). Catalysed by aldehyde reductase: akr1b1.2 (117558239).
- alpha-D-Glucose <=> D-Fructose (R00878, EC 5.3.1.5). Catalysed by xylose isomerase: 117555188.
- L-Fucose 1-phosphate <=> GDP-L-fucose. GTP + L-Fucose 1-phosphate <=> Diphosphate + GDP-L-fucose (R01951, EC 2.7.7.30). Catalysed by fucose-1-phosphate guanylyltransferase: fpgt (117550936).
- L-Fucose => L-Fucono-1,5-lactone. L-Fucose + NAD+ <=> L-Fucono-1,5-lactone + NADH + H+ (R08926, EC 1.1.1.122). Catalysed by D-threo-aldose 1-dehydrogenase: hsd17b14 (117548402).
- L-Fuconate => 2-Dehydro-3-deoxy-L-fuconate. L-Fuconate <=> 2-Dehydro-3-deoxy-L-fuconate + H2O (R03688, EC 4.2.1.68). Catalysed by L-fuconate dehydratase: enosf1 (117544798).

The pathway described above: Fructose and mannose metabolism - Gymnodraco acuticeps
KEGG pathway gacu00051
Class: Metabolism > Carbohydrate metabolism

## Modules complete in this genome
- GDP-L-Fuc biosynthesis, GDP-Man => GDP-L-Fuc (M01016)
- GDP-Man biosynthesis, Man => GDP-Man (M01015)
- GDP-Man biosynthesis, Fru-6P => GDP-Man (M01000)
